Organism: Streptomyces scabiei 87.22. Proteins placed by automatic annotation (unreviewed entries).

Member: aldose 1-epimerase (EC 5.1.3.3). Genes: SCAB_63861 (C9ZDW1)
  alpha-D-glucose = beta-D-glucose [RHEA:10264]

Pathway: hexose metabolism (carbohydrate metabolism) in Streptomyces scabiei 87.22.
